PINK1: predicted functional interactions
Reactome functional interaction network. Organism: Homo sapiens.

- PINK1 has a predicted functional interaction (classifier score) with AIFM1 (0.89), ATAD3A (0.89), BCL2L2 (0.89), BNIP3 (0.89), DNM1L (0.92), HTRA2 (0.94), HYOU1 (0.88), LRPPRC (0.89), OPA1 (0.93), PARK7 (0.94), PARL (0.92), PARP1 (0.89), PC (0.89), PGAM5 (0.88), RHOT1 (0.93), RHOT2 (0.91), SDHA (0.89), SQSTM1 (0.92), ULK1 (0.91), VCP (0.89).